# Phvul.005G059000 targets

Organism: Phaseolus vulgaris
Source: PlantRegMap
Method: promoter motif matches that lie in conserved elements or pass the FunTFBS conservation filter

Targets with a functional binding site (FunTFBS) (38):
Phvul.003G187500, Phvul.002G028800, Phvul.003G150400, Phvul.009G112800, Phvul.009G095500, Phvul.001G022300, Phvul.004G076900, Phvul.003G135000, Phvul.007G099400, Phvul.001G071900, Phvul.006G060700, Phvul.004G133500, Phvul.011G005000, Phvul.009G121900, Phvul.002G307700, Phvul.010G002000, Phvul.011G135800, Phvul.009G126400, Phvul.010G099400, Phvul.007G118000, Phvul.010G101000, Phvul.004G126100, Phvul.006G050900, Phvul.008G091400, Phvul.006G189200,
Phvul.010G040800, Phvul.009G002500, Phvul.006G208000, Phvul.002G006500, Phvul.005G069600, Phvul.006G119900, Phvul.001G006300, Phvul.004G103800, Phvul.009G240700, Phvul.008G133600, Phvul.002G127700, Phvul.007G080200, Phvul.001G015100

Targets with a motif in a conserved element (161):
Phvul.009G089500, Phvul.001G251300, Phvul.009G013900, Phvul.001G196100, Phvul.008G225900, Phvul.002G007700, Phvul.007G005100, Phvul.006G096100, Phvul.009G036100, Phvul.011G075000, Phvul.008G191900, Phvul.004G087500, Phvul.010G041800, Phvul.007G266100, Phvul.003G076200, Phvul.003G161700, Phvul.011G064200, Phvul.009G061000, Phvul.002G043300, Phvul.004G157400, Phvul.006G070000, Phvul.002G280500, Phvul.002G016300, Phvul.008G166800, Phvul.001G071600,
Phvul.001G115700, Phvul.008G214400, Phvul.003G135100, Phvul.001G026600, Phvul.002G125900, Phvul.007G213800, Phvul.007G161100, Phvul.001G153000, Phvul.007G145600, Phvul.005G020700, Phvul.001G188800, Phvul.007G188200, Phvul.005G098200, Phvul.009G113600, Phvul.008G227700, Phvul.010G094400, Phvul.001G192900, Phvul.005G065500, Phvul.009G050600, Phvul.006G198300, Phvul.004G165100, Phvul.001G011700, Phvul.004G054200, Phvul.001G019000, Phvul.003G236100,
Phvul.002G315700, Phvul.007G033100, Phvul.011G029400, Phvul.009G143400, Phvul.003G113900, Phvul.011G125400, Phvul.002G138200, Phvul.002G139700, Phvul.007G037300, Phvul.008G158900, Phvul.007G067200, Phvul.006G096800, Phvul.011G124800, Phvul.008G111100, Phvul.001G005800, Phvul.007G122100, Phvul.011G045300, Phvul.009G162100, Phvul.001G194700, Phvul.009G123000, Phvul.009G257800, Phvul.004G124000, Phvul.002G304600, Phvul.001G201000, Phvul.011G091800,
Phvul.009G115100, Phvul.001G254000, Phvul.002G154200, Phvul.005G154900, Phvul.001G123800, Phvul.006G199500, Phvul.007G033300, Phvul.004G033200, Phvul.002G031900, Phvul.002G239500, Phvul.003G241600, Phvul.009G002700, Phvul.002G212300, Phvul.002G220700, Phvul.002G246500, Phvul.009G057200, Phvul.005G091400, Phvul.005G132300, Phvul.002G115900, Phvul.004G051400, Phvul.011G091700, Phvul.007G218300, Phvul.007G279800, Phvul.002G011200, Phvul.001G204100,
Phvul.008G233600, Phvul.010G087200, Phvul.002G030200, Phvul.003G033700, Phvul.002G076900, Phvul.002G176500, Phvul.007G107100, Phvul.005G025500, Phvul.009G142700, Phvul.008G123800, Phvul.009G050200, Phvul.004G157500, Phvul.002G301000, Phvul.007G089600, Phvul.002G190900, Phvul.002G317800, Phvul.007G126800, Phvul.005G107100, Phvul.011G118600, Phvul.003G082400, Phvul.009G061900, Phvul.003G161100, Phvul.007G164200, Phvul.001G207400, Phvul.008G018200,
Phvul.001G185800, Phvul.011G062400, Phvul.004G080200, Phvul.011G083500, Phvul.009G213200, Phvul.005G120600, Phvul.002G003100, Phvul.004G158400, Phvul.009G204500, Phvul.005G118200, Phvul.011G150600, Phvul.002G126400, Phvul.003G279500, Phvul.008G142800, Phvul.004G043700, Phvul.003G065000, Phvul.009G121300, Phvul.003G275500, Phvul.003G187200, Phvul.010G149700, Phvul.001G152400, Phvul.010G153000, Phvul.003G220900, Phvul.002G016600, Phvul.001G262600,
Phvul.001G200900, Phvul.008G084100, Phvul.010G016200, Phvul.001G221400, Phvul.001G262100, Phvul.005G128000, Phvul.010G157300, Phvul.003G233200, Phvul.001G262200, Phvul.011G038000, Phvul.008G258300
